Organism: Nonlabens dokdonensis DSW-6, genome GCF_000332115.1 (Bacteroidota); 3 of 4 orthologous groups of one pathway present.

- SerA, Phosphoglycerate dehydrogenase (COG0111; EC 1.1.1.95): DDD_RS08560 (WP_015362429.1, 327 aa), DDD_RS15955 (WP_015363994.1, 317 aa)
- SerC, Phosphoserine aminotransferase (COG1932; EC 2.6.1.52): DDD_RS15950 (WP_015363992.1, 353 aa)
- GlyA, Glycine/serine hydroxymethyltransferase (COG0112; EC 2.1.2.1): DDD_RS11140 (WP_015362957.1, 424 aa)
Not found in this genome: SerB (COG0560)

Pathway or system: Serine biosynthesis.
